superpathway of rosmarinic acid biosynthesis

Organism: Volvox carteri
Source: VcarteriCyc enzyme list, placed on PMN pathways by enzyme name (computationally predicted pathway/genome database)

Steps:
[rosmarinic acid biosynthesis II]
1. 5,6,7,8-tetrahydrobiopterin + L-tyrosine + dioxygen => L-dopa + 4a-hydroxy-L-erythro-5,6,7,8-tetrahydrobiopterin (EC 1.14.16.2; TYROSINE-3-MONOOXYGENASE-RXN)
2. L-dopa + 2-oxoglutarate <=> 3-(3,4-dihydroxyphenyl)pyruvate + L-glutamate (EC 2.6.1.49; 2.6.1.49-RXN)
3. 3-(3,4-dihydroxyphenyl)pyruvate + NAD(P)H + H+ => (R)-3-(3,4-dihydroxyphenyl)lactate + NAD(P)+ (EC 1.1.1.237; RXN-7632)
4. (R)-3-(3,4-dihydroxyphenyl)lactate + (E)-caffeoyl-CoA => rosmarinate + coenzyme A (EC 2.3.1.140; RXN-7633)
[rosmarinic acid biosynthesis I]
5. L-phenylalanine => trans-cinnamate + ammonium (EC 4.3.1.25, 4.3.1.24; PHENYLALANINE-AMMONIA-LYASE-RXN)
   no enzyme is linked to this step in the database
6. H+ + trans-cinnamate + dioxygen + NADPH => H2O + NADP+ + 4-coumarate (EC 1.14.13.11; TRANS-CINNAMATE-4-MONOOXYGENASE-RXN)
   enzyme: cinnamate 4-hydroxylase, encoded by Vocar.0012s0165
7. 4-coumarate + coenzyme A + ATP => (E)-4-coumaroyl-CoA + AMP + diphosphate (EC 6.2.1.12; 4-COUMARATE--COA-LIGASE-RXN)
   no enzyme is linked to this step in the database
8. (R+)-3-(4-hydroxyphenyl)lactate + (E)-4-coumaroyl-CoA => 4-coumaroyl-4'-hydroxyphenyllactate + coenzyme A (EC 2.3.1.-; RXN-7626)
   no enzyme is linked to this step in the database
9. 4-coumaroyl-4'-hydroxyphenyllactate + a reduced [NADPH-hemoprotein reductase] + dioxygen => 4-coumaroyl-3',4'-dihydroxyphenyllactate + an oxidized [NADPH-hemoprotein reductase] + H2O (EC 1.14.14.-; RXN-7630)
   no enzyme is linked to this step in the database
10. 4-coumaroyl-3',4'-dihydroxyphenyllactate + a reduced [NADPH-hemoprotein reductase] + dioxygen => rosmarinate + an oxidized [NADPH-hemoprotein reductase] + H2O (EC 1.14.14.-; RXN-7631)
   no enzyme is linked to this step in the database
11. 4-coumaroyl-4'-hydroxyphenyllactate + a reduced [NADPH-hemoprotein reductase] + dioxygen => caffeoyl-4'-hydroxyphenyllactate + an oxidized [NADPH-hemoprotein reductase] + H2O (EC 1.14.14.-; RXN-7628)
   no enzyme is linked to this step in the database
   follows step 8
12. caffeoyl-4'-hydroxyphenyllactate + a reduced [NADPH-hemoprotein reductase] + dioxygen => rosmarinate + an oxidized [NADPH-hemoprotein reductase] + H2O (EC 1.14.14.-; RXN-7629)
   no enzyme is linked to this step in the database
13. L-tyrosine + 2-oxoglutarate <=> 3-(4-hydroxyphenyl)pyruvate + L-glutamate (EC 2.6.1.1, 2.6.1.57, 2.6.1.5, 2.6.1.27; TYROSINE-AMINOTRANSFERASE-RXN)
   enzyme: tyrosine aminotransferase, encoded by Vocar.0001s0411
14. 3-(4-hydroxyphenyl)pyruvate + NAD(P)H + H+ => (R+)-3-(4-hydroxyphenyl)lactate + NAD(P)+ (EC 1.1.1.237; 1.1.1.222-RXN)
   no enzyme is linked to this step in the database

Genes (2): Vocar.0012s0165, Vocar.0001s0411

Identifier: PWY-5071
Pathway class: Cinnamate Biosynthesis
Sub-pathways: rosmarinic acid biosynthesis I
Linked pathways: L-tyrosine -> L-tyrosine biosynthesis II
Expected taxonomic range: Tracheophyta
Expected taxonomic range: Tracheophyta
References: PMID 12482446, 12721853, 11943155, 5484678, 15284489, 16133208, 7948897

Summary (from the reference record of this pathway):
General background: This superpathway illustrates the metabolic steps of the rosmarinic acid biosynthesis. Rosmarinic acid (RA) is an ester of caffeic acid and 3,4-dihydrophenyllactic acid and is widely spread in species of the Lamiaceae and Boraginaceae [PMID 12482446] but also occurs in lower plants such as ferns and hornworts [PMID 12721853]. Beside rosmarinic acid its 3'-O-β-glucoside (rosmarinic acid 3'-O-β-glucoside) has been identified in the hornwort Anthoceros agrestis [PMID 16133208] accumulating up to 1% of the cell dry weight. Other rosmarinic acid derivatives of biological importance are lithospermic acid, a conjugate of rosmarinic acid and caffeic acid, and lithospermic acid B a dimer of rosmarinic acid [PMID 12482446]. The biosynthesis of rosmarinic acid has been extensively studied for two reasons. Rosmarinic acid has been shown to be a useful compound with regard to medicine virtue and as food additive. In addition, RA is considered as a preformed, constitutively accumulated compound involved in the defense against microbes. The other reason was the challenge to unravel the interesting biosynthesis consisting of two parallel biosynthetic pathways that have to be regulated in a coordinated manner [PMID 11943155]. About the pathway: RA biosynthesis has been first investigated in Mentha arvense and Mentha piperita [PMID 5484678] confirming the involvement of two parallel pathways for the making of rosmarinic acid. The metabolic origin for the formation of the two crucial compounds coumaroyl-CoA and 4-hydroxyphenyllactate was identified as L-phenylalanine and L-tyrosine, respectively. The most experimental support for the RA biosynthesis has been obtained from species of the Lamiaceae family (Coleus blumei, Anchusa officinalis) elucidating the detailed enzymatic steps resulting in the formation of RA (rosmarinic acid biosynthesis I) [PMID 12482446]. Coumaroyl-CoA is one of the essential components being used for the assembly of rosmarinic acid. It is derived from L-phenylalanine in three well characterized enzymatic steps in plants catalyzed by L-phenylalanine-ammonia-lyase (PAL), cinnamic acid 4-hydroxylase (C4H) and 4-coumaric acid-CoA ligase (4CL) (compare phenylpropanoid biosynthesis, initial reactions). The other metabolic branch contributing to the biosynthesis of RA originates from L-tyrosine resulting in the formation of 4-hydroxyphenyllactate (4HPL). The two moieties of the parallel pathways are connected by rosmarinic acid synthase (RAS) catalyzing a transesterification reaction. The RAS accepted caffeoyl-CoA and 3,4-dihydroxyphenyllactic acid (DHPL) resulting in the formation of rosmarinic acid. It should be noted that only the R(+)-stereoisomer of 3,4-dihydroxyphenyllactic acid is accepted by the RAS. On the other side 4-coumaroyl-CoA and either DHPL or its monohydroxylated isomer, 4-hydroxyphenyllactic acid (pHPL) was converted to their corresponding coumaroyl-hydroxyphenyllactates. The enzymatic capability of RAS and the precedent enzyme hydroxypuruvate reductase [PMID 15284489] to accept different substrates (mono- or dihydroxylated forms of phenyllactates/phenylacetates) prompted the proposition for a potential second biosynthetic route for RA (rosmarinic acid biosynthesis II). The enzyme catalyzing the entry step into this potential pathway is tyrosine hydroxylase (EC 1.14.16.2) and has been purified from Portulaca grandiflora. The formation of L-3,4-dihydroxyphenylalanine (DOPA) can also be accomplished by the action of polyphenol oxidases (EC 1.10.3.1) (e.g. [PMID 7948897]). It is not known precisely at what stage or order in the rosmarinic acid biosynthesis the two hydroxygroups in the 3- and 3'-position of the phenolic rings of 4-coumaroyl-4'-hydroxyphenyllactate are introduced. These two last steps are catalyzed by two separate cytochrome P450 dependent monooxygenases introducing hydroxyl groups to the 3- and 3'-position of 4-coumaroyl-4'-hydroxyphenyllactate [PMID 11943155]. Whereas the 3-hydroxylation of this hydroxycinnamic acid ester has been established the 3'-hydroxylation has yet to be fully characterized.
